Organism: Rhizobium esperanzae. Proteins placed by automatic annotation (unreviewed entries).

Sub-pathway: FMN from riboflavin (ATP route)
Step 1 of 1: riboflavin kinase (EC 2.7.1.26); FAD synthase (EC 2.7.7.2). Genes: GGE15_001836 (A0A7W6UI55)
  riboflavin + ATP = FMN + ADP + H(+) [RHEA:14357]
  FMN + ATP + H(+) = FAD + diphosphate [RHEA:17237]

Pathway: FMN biosynthesis (cofactor biosynthesis) in Rhizobium esperanzae.
